cyanide detoxification I

Organism: Musa balbisiana
Source: MbalbisianaCyc enzyme list, placed on PMN pathways by enzyme name (computationally predicted pathway/genome database)

Reaction steps:
1. L-cysteine + hydrogen cyanide => hydrogen sulfide + 3-cyano-L-alanine + H+ (EC 4.4.1.9; L-3-CYANOALANINE-SYNTHASE-RXN)
   enzyme: beta-cyanoalanine synthase, encoded by ITC1587_BCHR5_G13817
2. H+ + 2 H2O + 3-cyano-L-alanine => ammonium + L-aspartate (EC 3.5.5.4; 3.5.5.4-RXN)
   enzyme: beta-cyano-L-alanine nitrilase, encoded by ITC1587_BCHR8_G22710
3. H+ + H2O + 3-cyano-L-alanine <=> L-asparagine (EC 4.2.1.65; 3-CYANOALANINE-HYDRATASE-RXN)
   enzyme: beta-cyano-L-alanine hydratase, encoded by ITC1587_BCHR8_G22710
   follows step 1

Genes (2): ITC1587_BCHR5_G13817, ITC1587_BCHR8_G22710

Identifier: ASPSYNII-PWY
Synonyms: asparagine biosynthesis II; β-cyanoalanine biosynthesis; cyanide detoxification
Pathway class: Degradation/Utilization/Assimilation - Other; L-asparagine Biosynthesis; Cyanide Detoxification
Linked pathways: hydrogen cyanide -> cyanide degradation
Evidence in the reference record: computational, curator inference
References: PMID 16786295, 11060302, 10889265

Summary (from the reference record of this pathway):
Since the early 1960s, studies have shown that C-14 labelled hydrocyanic acid can be incorporated to asparagine in the seedlings of an array of plants, including sorghum, barley, pea, flax, and soybean [PMID 4798760]. Enzymes that catalyze the two sequential reactions, β-cyanoalanine synthase and β-cyanoalanine hydrolase have been isolated and their enzyme activities have been confirmed in Arabidopsis and other higher plants[PMID 4627358, 11060302, 1055433, 10845460, 10889265]. However the significance of this pathway in asparagine biosynthesis is still not clear. It is argued that it may only serve a role in cyanide detoxification[PMID 4627358, 11060302]. Cyanide is toxic to all living cells. It is a by-product of ethylene biosynthesis in plants (see ethylene biosynthesis I (plants)) and is detoxified to β-cyanoalanine, a non-protein amino acid. β-cyanoalanine is wide-spread in higher plants and is neurotoxic to many animals. It can serve as a plant defense molecule against predators. In many plants, β-cyanoalanine can be further metabolized to asparagine and aspartate[PMID 11060302]. In addition to be a byproduct of ethylene biosynthesis, cyanide is also released from cyanogenic plants, as a defense mechanism (see linamarin degradation).
